IMP biosynthesis via de novo pathway in Pelodictyon luteolum DSM 273

Class: Purine metabolism. Proteins placed by automatic annotation (unreviewed entries).

Sub-pathway: N(1)-(5-phospho-D-ribosyl)glycinamide from 5-phospho-alpha-D-ribose 1-diphosphate
Step 1 of 2: amidophosphoribosyltransferase (EC 2.4.2.14). Genes: purF (Plut_0425, Q3B5R8)
  5-phospho-beta-D-ribosylamine + L-glutamate + diphosphate = 5-phospho-alpha-D-ribose 1-diphosphate + L-glutamine + H2O [RHEA:14905]
Step 2 of 2: phosphoribosylamine--glycine ligase (EC 6.3.4.13). Genes: purD (Plut_1653, Q3B2C4)
  5-phospho-beta-D-ribosylamine + glycine + ATP = N(1)-(5-phospho-beta-D-ribosyl)glycinamide + ADP + phosphate + H(+) [RHEA:17453]

Sub-pathway: N(2)-formyl-N(1)-(5-phospho-D-ribosyl)glycinamide from N(1)-(5-phospho-D-ribosyl)glycinamide (10-formyl THF route)
Step 1 of 1: phosphoribosylglycinamide formyltransferase 1 (EC 2.1.2.2). Genes: purN (Plut_0431, Q3B5R2)
  N(1)-(5-phospho-beta-D-ribosyl)glycinamide + (6R)-10-formyltetrahydrofolate = N(2)-formyl-N(1)-(5-phospho-beta-D-ribosyl)glycinamide + (6S)-5,6,7,8-tetrahydrofolate + H(+) [RHEA:15053]

Sub-pathway: 5-amino-1-(5-phospho-D-ribosyl)imidazole from N(2)-formyl-N(1)-(5-phospho-D-ribosyl)glycinamide
Step 1 of 2: phosphoribosylformylglycinamidine synthase (EC 6.3.5.3). Genes: purS (Plut_1326, Q3B396)
  N(2)-formyl-N(1)-(5-phospho-beta-D-ribosyl)glycinamide + L-glutamine + ATP + H2O = 2-formamido-N(1)-(5-O-phospho-beta-D-ribosyl)acetamidine + L-glutamate + ADP + phosphate + H(+) [RHEA:17129]
Step 2 of 2: phosphoribosylformylglycinamidine cyclo-ligase (EC 6.3.3.1). Genes: purM (Plut_2059, Q3B180)
  2-formamido-N(1)-(5-O-phospho-beta-D-ribosyl)acetamidine + ATP = 5-amino-1-(5-phospho-beta-D-ribosyl)imidazole + ADP + phosphate + H(+) [RHEA:23032]

Sub-pathway: 5-amino-1-(5-phospho-D-ribosyl)imidazole-4-carboxylate from 5-amino-1-(5-phospho-D-ribosyl)imidazole (N5-CAIR route)
Step 2 of 2: 5-(carboxyamino)imidazole ribonucleotide mutase (EC 5.4.99.18). Genes: purE (Plut_1580, Q3B2J7)
  5-carboxyamino-1-(5-phospho-D-ribosyl)imidazole + H(+) = 5-amino-1-(5-phospho-D-ribosyl)imidazole-4-carboxylate [RHEA:13193]

Sub-pathway: 5-amino-1-(5-phospho-D-ribosyl)imidazole-4-carboxamide from 5-amino-1-(5-phospho-D-ribosyl)imidazole-4-carboxylate
Step 2 of 2: adenylosuccinate lyase (EC 4.3.2.2). Genes: Plut_1152 (Q3B3R7)
  (2S)-2-[5-amino-1-(5-phospho-beta-D-ribosyl)imidazole-4-carboxamido]succinate = 5-amino-1-(5-phospho-beta-D-ribosyl)imidazole-4-carboxamide + fumarate [RHEA:23920]
  N(6)-(1,2-dicarboxyethyl)-AMP = fumarate + AMP [RHEA:16853]

Sub-pathway: formate from 10-formyl-5,6,7,8-tetrahydrofolate
Step 1 of 1: formyltetrahydrofolate deformylase (EC 3.5.1.10). Genes: purU (Plut_0467, Q3B5M6)
  (6R)-10-formyltetrahydrofolate + H2O = (6S)-5,6,7,8-tetrahydrofolate + formate + H(+) [RHEA:19833]
